L-tryptophan degradation via kynurenine pathway in Uncinocarpus reesii 1704

Class: Amino-acid degradation. Proteins placed by automatic annotation (unreviewed entries).

Sub-pathway: L-kynurenine from L-tryptophan
Step 2 of 2: arylformamidase (EC 3.5.1.9). Genes: UREG_03446 (C4JQW4)
  N-formyl-L-kynurenine + H2O = L-kynurenine + formate + H(+) [RHEA:13009]
